Aliivibrio_sp__A21_bc65__testmultiplegenomes_RAST_fbamodel_SEED_model (TheMEMOLab/SalmonMicrobialGenomeAtlas_SMGA): Glycolysis / Gluconeogenesis
Organism: Aliivibrio sp.
19 reactions and 25 genes.
The model file names no subsystems; reactions are grouped by the subsystem or pathway that their identifiers have in BiGG, VMH, KEGG or MetaCyc, so a group may be only a fragment of its pathway.

- ATP + Oxaloacetate → ADP + CO2 + Phosphoenolpyruvate in the cytosol_0. ATP oxaloacetate carboxy lyase transphosphorylatingphosphoenolpyruvate forming (EC 4.1.1.49), encoded by Aliivibrio_sp._A21_bc65__testmultiplegenomes.RAST.CDS.2339.
- ADP + Phosphoenolpyruvate + H+ → ATP + Pyruvate in the cytosol_0. ATP pyruvate 2 O phosphotransferase (EC 2.7.1.40), encoded by Aliivibrio_sp._A21_bc65__testmultiplegenomes.RAST.CDS.3152 or Aliivibrio_sp._A21_bc65__testmultiplegenomes.RAST.CDS.2550.
- Pyruvate + TPP + H+ → CO2 + 2-Hydroxyethyl-ThPP in the cytosol_0. pyruvate thiamin diphosphate acetaldehydetransferase decarboxylating (EC 1.2.4.1, 2.2.1.6, 4.1.1.1), encoded by ((Aliivibrio_sp._A21_bc65__testmultiplegenomes.RAST.CDS.2546 or Aliivibrio_sp._A21_bc65__testmultiplegenomes.RAST.CDS.2269) and (Aliivibrio_sp._A21_bc65__testmultiplegenomes.RAST.CDS.2547 or Aliivibrio_sp._A21_bc65__testmultiplegenomes.RAST.CDS.2268)) or Aliivibrio_sp._A21_bc65__testmultiplegenomes.RAST.CDS.2627.
- Lipoamide + 2-Hydroxyethyl-ThPP → TPP + S-Acetyldihydrolipoamide in the cytosol_0. 2-(alpha-Hydroxyethyl)thiamine diphosphate:lipoamide (EC 1.2.4.1), encoded by Aliivibrio_sp._A21_bc65__testmultiplegenomes.RAST.CDS.2627.
- CoA + S-Acetyldihydrolipoamide → Acetyl-CoA + Dihydrolipoamide in the cytosol_0. acetyl-CoA:enzyme N6-(dihydrolipoyl)lysine S-acetyltransferase (EC 2.3.1.12), encoded by Aliivibrio_sp._A21_bc65__testmultiplegenomes.RAST.CDS.2628.
- 2-Phospho-D-glycerate ⇌ H2O + Phosphoenolpyruvate in the cytosol_0. 2 phospho D glycerate hydro lyase phosphoenolpyruvate forming (EC 4.2.1.11), encoded by Aliivibrio_sp._A21_bc65__testmultiplegenomes.RAST.CDS.2737.
- NAD + Phosphate + Glyceraldehyde3-phosphate ⇌ NADH + H+ + 1,3-Bisphospho-D-glycerate in the cytosol_0. D-Glyceraldehyde-3-phosphate:NAD+ oxidoreductase(phosphorylating) (EC 1.2.1.12, 1.2.1.59), encoded by Aliivibrio_sp._A21_bc65__testmultiplegenomes.RAST.CDS.1234 or Aliivibrio_sp._A21_bc65__testmultiplegenomes.RAST.CDS.2447.
- ATP + 3-Phosphoglycerate ⇌ ADP + 1,3-Bisphospho-D-glycerate in the cytosol_0. ATP:3-phospho-D-glycerate 1-phosphotransferase (EC 2.7.2.3), encoded by Aliivibrio_sp._A21_bc65__testmultiplegenomes.RAST.CDS.1729.
- Glyceraldehyde3-phosphate ⇌ Glycerone-phosphate in the cytosol_0. D glyceraldehyde 3 phosphate aldose ketose isomerase (EC 5.3.1.1), encoded by Aliivibrio_sp._A21_bc65__testmultiplegenomes.RAST.CDS.1988.
- 2-Phospho-D-glycerate ⇌ 3-Phosphoglycerate in the cytosol_0. 2-Phospho-D-glycerate 2,3-phosphomutase (EC 5.4.2.1, 5.4.2.11, 5.4.2.12), encoded by Aliivibrio_sp._A21_bc65__testmultiplegenomes.RAST.CDS.1996.
- NAD + Ethanol ⇌ NADH + H+ + Acetaldehyde in the cytosol_0. Ethanol:NAD+ oxidoreductase (EC 1.1.1.1, 1.1.1.71), encoded by Aliivibrio_sp._A21_bc65__testmultiplegenomes.RAST.CDS.1228 or Aliivibrio_sp._A21_bc65__testmultiplegenomes.RAST.CDS.949.
- H2O + NAD + Acetaldehyde → NADH + Acetate + 2 H+ in the cytosol_0. Acetaldehyde:NAD+ oxidoreductase (EC 1.2.1.3, 1.2.1.5), encoded by Aliivibrio_sp._A21_bc65__testmultiplegenomes.RAST.CDS.322.
- ATP + CoA + Acetate → PPi + AMP + Acetyl-CoA + H+ in the cytosol_0. Acetate:CoA ligase (AMP-forming) (EC 6.2.1.1), encoded by Aliivibrio_sp._A21_bc65__testmultiplegenomes.RAST.CDS.2433.
- H2O + NADP + Acetaldehyde → NADPH + Acetate + 2 H+ in the cytosol_0. Acetaldehyde:NADP+ oxidoreductase (EC 1.2.1.3, 1.2.1.4, 1.2.1.5), encoded by Aliivibrio_sp._A21_bc65__testmultiplegenomes.RAST.CDS.1370 or Aliivibrio_sp._A21_bc65__testmultiplegenomes.RAST.CDS.1474.
- H2O + Salicin-6P → beta-D-Glucose 6-phosphate + Saligenin in the cytosol_0. Salicin 6-phosphate glucohydrolase (EC 3.2.1.86), encoded by Aliivibrio_sp._A21_bc65__testmultiplegenomes.RAST.CDS.1565.
- beta-D-Glucose 6-phosphate ⇌ D-fructose-6-phosphate in the cytosol_0. beta-D-Glucose 6-phosphate ketol-isomerase (EC 5.3.1.9), encoded by Aliivibrio_sp._A21_bc65__testmultiplegenomes.RAST.CDS.1896.
- H2O + Arbutin-6P → Quinol + beta-D-Glucose 6-phosphate in the cytosol_0. Arbutin 6-phosphate glucohydrolase (EC 3.2.1.86), encoded by Aliivibrio_sp._A21_bc65__testmultiplegenomes.RAST.CDS.1565.
- Glucose-1-phosphate ⇌ D-glucose-6-phosphate in the cytosol_0. alpha-D-Glucose 1-phosphate 1,6-phosphomutase (EC 5.4.2.2, 5.4.2.5), encoded by Aliivibrio_sp._A21_bc65__testmultiplegenomes.RAST.CDS.1338.
- D-Glucose ⇌ beta-D-Glucose in the cytosol_0. D glucose 1 epimerase (EC 5.1.3.3), encoded by Aliivibrio_sp._A21_bc65__testmultiplegenomes.RAST.CDS.2888.